A KEGG organism pathway
Organism: Gekko japonicus (Schlegel's Japanese gecko) (Eukaryotes > Animals > Reptiles > Squamata)
Derived from the reference map by orthology, which does not show that the pathway is active here.

Interactions and regulation (reference wiring, genes placed by orthology)
- ATM activates CHEK2 and TP53 by phosphorylation.
- CHEK2 activates TP53 by phosphorylation.
- TP53 activates MDM2.
- TP53 induces expression of CDKN1A/107111179 [CDKN1A], SFN, RPRM, GADD45G/GADD45A/GADD45B, GTSE1, FAS, 107109187 [LRDD], TNFRSF10B/107124146 [TNFRSF10A_B], 107116597 [BAX]/107116610 [BAX], PMAIP1, EI24, SHISA5, PERP/107122066 [PERP], ZMAT3, SIAH1, IGFBP3, SERPINE1, CD82, THBS1, SERPINB5, DDB2, RRM2/RRM2B, SESN1 group (SESN1, SESN3, SESN2, 107108524 [SESN1_3]), PTEN/107121111 [PTEN], TSC2, STEAP3, MDM2, COP1, RCHY1, CCNG2, PPM1D, TP73, SIVA1 and AIFM2.
- SFN inhibits the complex of CDK1 + CCNB1/CCNB2.
- CDKN1A/107111179 [CDKN1A] inhibits the complex of CDK4/CDK6 + CCND1/CCND2/CCND3 and the complex of CDK2 + CCNE2/CCNE1.
- GADD45G/GADD45A/GADD45B inhibits the complex of CDK1 + CCNB1/CCNB2.
- SIVA1 inhibits BCL2L1 and 107108130 [BCL2].
- 107108130 [BCL2] inhibits 107116597 [BAX]/107116610 [BAX].
- BCL2L1 inhibits 107116597 [BAX]/107116610 [BAX].
- SIAH1 acts indirectly on 107112590 [CYC]/107126216 [CYC].
- 107112590 [CYC]/107126216 [CYC] activates CASP9.
- CASP9 activates CASP3.
- IGFBP3 inhibits IGF1.
- ATR activates CHEK1 and TP53 by phosphorylation.
- CHEK1 activates TP53 by phosphorylation.
- BID acts indirectly on 107112590 [CYC]/107126216 [CYC].
- APAF1 activates CASP9.
- MDM4 activates MDM2.
- MDM4 inhibits TP53.
- PPP1R13L inhibits TP53.

Genes
- PTEN (107120016): phosphatase and tensin homolog [K01110; EC 3.1.3.16, 3.1.3.48, 3.1.3.67]
- 107121111: phosphatidylinositol 3,4,5-trisphosphate 3-phosphatase and dual-specificity protein phosphatase PTEN [K01110; EC 3.1.3.16, 3.1.3.48, 3.1.3.67]
- APAF1 (107118861): apoptotic protease-activating factor [K02084]
- CDK1 (107114753): cyclin dependent kinase 1 [K02087; EC 2.7.11.22, 2.7.11.23]
- CDK4 (107119665): cyclin dependent kinase 4 [K02089; EC 2.7.11.22]
- CDK6 (107108272): cyclin dependent kinase 6 [K02091; EC 2.7.11.22]
- 107116597: apoptosis regulator BAX-like [K02159]
- 107116610: apoptosis regulator BAX-like [K02159]
- 107108130: apoptosis regulator Bcl-2 [K02161]
- CASP3 (107115654): caspase 3 [K02187; EC 3.4.22.56]
- CDK2 (107105847): cyclin dependent kinase 2 [K02206; EC 2.7.11.22]
- CHEK1 (107117803): checkpoint kinase 1 [K02216; EC 2.7.11.1]
- SERPINE1 (107113525): plasminogen activator inhibitor 1 [K03982]
- FAS (107121652): Fas cell surface death receptor [K04390]
- CASP9 (107124463): caspase 9 [K04399; EC 3.4.22.62]
- GADD45G (107108632): growth arrest and DNA damage inducible gamma [K04402]
- GADD45A (107114354): growth arrest and DNA damage inducible alpha [K04402]
- GADD45B (107120631): growth arrest and DNA damage inducible beta [K04402]
- TP53 (107121079): tumor protein p53 [K04451]
- CCND1 (107121511): cyclin D1 [K04503]
- SIAH1 (107124688): siah E3 ubiquitin protein ligase 1 [K04506; EC 2.3.2.27]
- BCL2L1 (107110471): BCL2 like 1 [K04570]
- TNFRSF10B (107107289): TNF receptor superfamily member 10b [K04722]
- 107124146: tumor necrosis factor receptor superfamily member 10A-like [K04722]
- BID (107115459): BH3 interacting domain death agonist [K04726]
- ATM (107113474): ATM serine/threonine kinase [K04728; EC 2.7.11.1]
- IGF1 (107119991): insulin like growth factor 1 [K05459]
- CCNB1 (107115487): cyclin B1 [K05868]
- CD82 (107122988): CD82 antigen [K06509]
- 107111179: cyclin-dependent kinase inhibitor 1-like [K06625]
- CDKN1A (107117358): cyclin dependent kinase inhibitor 1A [K06625]
- CCNE2 (107109268): cyclin E2 [K06626]
- CCNE1 (107111199): cyclin E1 [K06626]
- ATR (107112351): ATR serine/threonine kinase [K06640; EC 2.7.11.1]
- CHEK2 (107123921): checkpoint kinase 2 [K06641; EC 2.7.11.1]
- MDM2 (107105724): MDM2 proto-oncogene [K06643; EC 2.3.2.27]
- SFN (107108892): stratifin [K06644]
- TSC2 (107114161): tuberous sclerosis 2 [K07207]
- 107112590: cytochrome c, somatic [K08738]
- 107126216: cytochrome c, somatic [K08738]
- MDM4 (107119703): protein Mdm4 [K10127]
- RPRM (107108378): reprimo, TP53-dependent G2 arrest mediator candidate [K10128]
- GTSE1 (107113949): G-2 and S-phase expressed protein 1 [K10129]
- 107109187: leucine-rich repeats and death domain-containing protein [K10130]
- PMAIP1 (107105807): phorbol-12-myristate-13-acetate-induced protein 1 [K10131]
- EI24 (107117802): etoposide-induced 2.4 mRNA [K10134]
- SHISA5 (107115532): protein shisa-5 [K10135]
- 107122066: TP53 apoptosis effector [K10136]
- PERP (107122067): TP53 apoptosis effector [K10136]
- ZMAT3 (107110897): zinc finger, matrin type 3 [K10137]
- IGFBP3 (107105599): insulin-like growth factor-binding protein 3 [K10138]
- SERPINB5 (107108132): serpin B5 [K10139]
- DDB2 (107123208): damage specific DNA binding protein 2 [K10140]
- SESN1 (107105444): sestrin 1/3 [K10141]
- 107108524: sestrin 1/3 [K10141]
- SESN3 (107110287): sestrin 1/3 [K10141]
- STEAP3 (107108943): metalloreductase STEAP3 [K10142; EC 1.16.1.-]
- COP1 (107115944): ring finger and WD repeat domain 2 [K10143; EC 2.3.2.27]
- RCHY1 (107105566): ring finger and CHY zinc finger domain containing 1 [K10144; EC 2.3.2.27]
- CCNG2 (107118776): cyclin G2 [K10146]
- PPM1D (107118024): protein phosphatase, Mg2+/Mn2+ dependent 1D [K10147; EC 3.1.3.16]
- TP73 (107116693): tumor protein p73 [K10148]
- CCND2 (107110411): cyclin D2 [K10151]
- CCND3 (107119188): cyclin D3 [K10152]
- RRM2 (107109636): ribonucleotide reductase regulatory subunit M2 [K10808; EC 1.17.4.1]
- RRM2B (107124672): ribonucleotide reductase regulatory TP53 inducible subunit M2B [K10808; EC 1.17.4.1]
- THBS1 (107119648): thrombospondin 1 [K16857]
- SESN2 (107108702): sestrin 2 [K20394]
- CCNB2 (107117975): cyclin B2 [K21770]
- SIVA1 (107108184): apoptosis regulatory protein Siva [K22744]
- AIFM2 (107120251): apoptosis-inducing factor 2 [K22745]
- PPP1R13L (107125836): RelA-associated inhibitor [K27356]

Name of this pathway: p53 signaling pathway - Gekko japonicus (Schlegel's Japanese gecko)
KEGG pathway gja04115
Class: Cellular Processes > Cell growth and death
